# Cell cycle organisation > cell cycle control > regulation > MuvB/DREAM regulatory complexes

Organism: Oryza sativa ssp. indica
Source: MapMan bin assignment (PLAZA 5.0)

Cell cycle organisation > cell cycle control > regulation > MuvB/DREAM regulatory complexes > component ALY (2):
- OsR498G0100325700.01
- OsR498G0306632300.01

Cell cycle organisation > cell cycle control > regulation > MuvB/DREAM regulatory complexes > component LIN52-like (1):
- OsR498G0917916100.01

Cell cycle organisation > cell cycle control > regulation > MuvB/DREAM regulatory complexes > component TCX5/6 (4):
OsR498G0612559300.01 OsR498G0102041200.01 OsR498G0203400800.01 OsR498G0815927600.01

Cell cycle organisation > cell cycle control > regulation > MuvB/DREAM regulatory complexes > E2F-DP dimer (7):
OsR498G0408543600.01, OsR498G1220982600.01, OsR498G0101760800.01, OsR498G1018794000.01, OsR498G0407453200.01, OsR498G0305244100.01, OsR498G0204017200.01

Identifier: 13.1.2.1
Parent bin: Cell cycle organisation > cell cycle control > regulation
Child terms with annotated genes: Cell cycle organisation > cell cycle control > regulation > MuvB/DREAM regulatory complexes > component ALY (2); Cell cycle organisation > cell cycle control > regulation > MuvB/DREAM regulatory complexes > component LIN52-like (1); Cell cycle organisation > cell cycle control > regulation > MuvB/DREAM regulatory complexes > component TCX5/6 (4); Cell cycle organisation > cell cycle control > regulation > MuvB/DREAM regulatory complexes > E2F-DP dimer (7)
